A KEGG organism pathway
Organism: Romboutsia ilealis (Prokaryotes > Bacteria > Clostridia > Romboutsia)
Derived from the reference map by orthology, which does not show that the pathway is active here.
Only part of this genome's gene assignments is listed here.

Reactions:
- UDP-N-acetyl-alpha-D-glucosamine => UDP-N-acetyl-3-(1-carboxyvinyl)-D-glucosamine. Phosphoenolpyruvate + UDP-N-acetyl-alpha-D-glucosamine <=> UDP-N-acetyl-3-(1-carboxyvinyl)-D-glucosamine + Orthophosphate (R00660, EC 2.5.1.7). Catalysed by UDP-N-acetylglucosamine 1-carboxyvinyltransferase: CRIB_2344.
- UDP-N-acetyl-3-(1-carboxyvinyl)-D-glucosamine => UDP-N-acetylmuramate. UDP-N-acetylmuramate + NAD+ <=> UDP-N-acetyl-3-(1-carboxyvinyl)-D-glucosamine + NADH + H+ (R03191, EC 1.3.1.98). Catalysed by UDP-N-acetylmuramate dehydrogenase: CRIB_97.
- UDP-N-acetylmuramate => UDP-N-acetylmuramoyl-L-alanine. ATP + UDP-N-acetylmuramate + L-Alanine <=> ADP + Orthophosphate + UDP-N-acetylmuramoyl-L-alanine (R03193, EC 6.3.2.8). Catalysed by UDP-N-acetylmuramate--alanine ligase: CRIB_21.
- UDP-N-acetylmuramoyl-L-alanine => UDP-N-acetylmuramoyl-L-alanyl-D-glutamate. ATP + UDP-N-acetylmuramoyl-L-alanine + D-Glutamate <=> ADP + Orthophosphate + UDP-N-acetylmuramoyl-L-alanyl-D-glutamate (R02783, EC 6.3.2.9). Catalysed by UDP-N-acetylmuramoylalanine--D-glutamate ligase: CRIB_2001.
- UDP-N-acetylmuramoyl-L-alanyl-gamma-D-glutamyl-L-lysine + D-Alanyl-D-alanine => UDPMurNAc(oyl-L-Ala-D-gamma-Glu-L-Lys-D-Ala-D-Ala). ATP + UDP-N-acetylmuramoyl-L-alanyl-gamma-D-glutamyl-L-lysine + D-Alanyl-D-alanine <=> ADP + Orthophosphate + UDPMurNAc(oyl-L-Ala-D-gamma-Glu-L-Lys-D-Ala-D-Ala) (R04573, EC 6.3.2.10). Catalysed by UDP-N-acetylmuramoyl-tripeptide--D-alanyl-D-alanine ligase: CRIB_2003.
- UDPMurNAc(oyl-L-Ala-D-gamma-Glu-L-Lys-D-Ala-D-Ala) + di-trans,poly-cis-Undecaprenyl phosphate => MurAc(oyl-L-Ala-D-gamma-Glu-L-Lys-D-Ala-D-Ala)-diphospho-undecaprenol. UDPMurNAc(oyl-L-Ala-D-gamma-Glu-L-Lys-D-Ala-D-Ala) + di-trans,poly-cis-Undecaprenyl phosphate <=> UMP + MurAc(oyl-L-Ala-D-gamma-Glu-L-Lys-D-Ala-D-Ala)-diphospho-undecaprenol (R05629, EC 2.7.8.13). Catalysed by phospho-N-acetylmuramoyl-pentapeptide-transferase: CRIB_2002.
- MurAc(oyl-L-Ala-D-gamma-Glu-L-Lys-D-Ala-D-Ala)-diphospho-undecaprenol => Undecaprenyl-diphospho-N-acetylmuramoyl-(N-acetylglucosamine)-L-alanyl-gamma-D-glutamyl-L-lysyl-D-alanyl-D-alanine. MurAc(oyl-L-Ala-D-gamma-Glu-L-Lys-D-Ala-D-Ala)-diphospho-undecaprenol + UDP-N-acetyl-alpha-D-glucosamine <=> Undecaprenyl-diphospho-N-acetylmuramoyl-(N-acetylglucosamine)-L-alanyl-gamma-D-glutamyl-L-lysyl-D-alanyl-D-alanine + UDP (R05662, EC 2.4.1.227). Catalysed by UDP-N-acetylglucosamine--N-acetylmuramyl-(pentapeptide) pyrophosphoryl-undecaprenol N-acetylglucosamine transferase: CRIB_1999.
- UDP-N-acetylmuramoyl-L-alanyl-D-glutamate => UDP-N-acetylmuramoyl-L-alanyl-gamma-D-glutamyl-meso-2,6-diaminopimelate. ATP + UDP-N-acetylmuramoyl-L-alanyl-D-glutamate + meso-2,6-Diaminoheptanedioate <=> ADP + Orthophosphate + UDP-N-acetylmuramoyl-L-alanyl-gamma-D-glutamyl-meso-2,6-diaminopimelate (R02788, EC 6.3.2.13). Catalysed by UDP-N-acetylmuramoyl-L-alanyl-D-glutamate--2,6-diaminopimelate ligase: CRIB_2015.
- UDP-N-acetylmuramoyl-L-alanyl-gamma-D-glutamyl-meso-2,6-diaminopimelate + D-Alanyl-D-alanine => UDP-N-acetylmuramoyl-L-alanyl-D-glutamyl-6-carboxy-L-lysyl-D-alanyl-D-alanine. ATP + UDP-N-acetylmuramoyl-L-alanyl-gamma-D-glutamyl-meso-2,6-diaminopimelate + D-Alanyl-D-alanine <=> ADP + Orthophosphate + UDP-N-acetylmuramoyl-L-alanyl-D-glutamyl-6-carboxy-L-lysyl-D-alanyl-D-alanine (R04617, EC 6.3.2.10). Catalysed by UDP-N-acetylmuramoyl-tripeptide--D-alanyl-D-alanine ligase: CRIB_2003.
- UDP-N-acetylmuramoyl-L-alanyl-D-glutamyl-6-carboxy-L-lysyl-D-alanyl-D-alanine + di-trans,poly-cis-Undecaprenyl phosphate => Undecaprenyl-diphospho-N-acetylmuramoyl-L-alanyl-D-glutamyl-meso-2,6-diaminopimeloyl-D-alanyl-D-alanine. UDP-N-acetylmuramoyl-L-alanyl-D-glutamyl-6-carboxy-L-lysyl-D-alanyl-D-alanine + di-trans,poly-cis-Undecaprenyl phosphate <=> UMP + Undecaprenyl-diphospho-N-acetylmuramoyl-L-alanyl-D-glutamyl-meso-2,6-diaminopimeloyl-D-alanyl-D-alanine (R05630, EC 2.7.8.13). Catalysed by phospho-N-acetylmuramoyl-pentapeptide-transferase: CRIB_2002.
- Undecaprenyl-diphospho-N-acetylmuramoyl-L-alanyl-D-glutamyl-meso-2,6-diaminopimeloyl-D-alanyl-D-alanine => Undecaprenyl-diphospho-N-acetylmuramoyl-(N-acetylglucosamine)-L-alanyl-D-glutamyl-meso-2,6-diaminopimeloyl-D-alanyl-D-alanine. Undecaprenyl-diphospho-N-acetylmuramoyl-L-alanyl-D-glutamyl-meso-2,6-diaminopimeloyl-D-alanyl-D-alanine + UDP-N-acetyl-alpha-D-glucosamine <=> Undecaprenyl-diphospho-N-acetylmuramoyl-(N-acetylglucosamine)-L-alanyl-D-glutamyl-meso-2,6-diaminopimeloyl-D-alanyl-D-alanine + UDP (R05032, EC 2.4.1.227). Catalysed by UDP-N-acetylglucosamine--N-acetylmuramyl-(pentapeptide) pyrophosphoryl-undecaprenol N-acetylglucosamine transferase: CRIB_1999.
- UDP-N-acetyl-3-(1-carboxyvinyl)-D-glucosamine => UDP-N-acetylmuramate. UDP-N-acetylmuramate + NADP+ <=> UDP-N-acetyl-3-(1-carboxyvinyl)-D-glucosamine + NADPH + H+ (R03192, EC 1.3.1.98). Catalysed by UDP-N-acetylmuramate dehydrogenase: CRIB_97.
- D-Alanine <=> D-Alanyl-D-alanine. ATP + 2 D-Alanine <=> ADP + Orthophosphate + D-Alanyl-D-alanine (R01150, EC 6.3.2.4). Catalysed by D-alanine-D-alanine ligase: CRIB_2363.
- di-trans,poly-cis-Undecaprenyl diphosphate => di-trans,poly-cis-Undecaprenyl phosphate. di-trans,poly-cis-Undecaprenyl diphosphate + H2O <=> di-trans,poly-cis-Undecaprenyl phosphate + Orthophosphate (R05627, EC 3.6.1.27). Catalysed by undecaprenyl-diphosphatase: CRIB_1787.

Other genes on the map:
- CRIB_2000: peptidoglycan glycosyltransferase [K03588; EC 2.4.99.28]
- CRIB_2130: penicillin-binding protein 1A [K05366; EC 2.4.99.28, 3.4.16.4]
- CRIB_407: peptidoglycan glycosyltransferase [K05837; EC 2.4.99.28]
- CRIB_2004: stage V sporulation protein D (sporulation-specific penicillin-binding protein) [K08384]

This pathway is Peptidoglycan biosynthesis - Romboutsia ilealis.
KEGG pathway ril00550
Class: Metabolism > Glycan biosynthesis and metabolism
